Pathway: Chloroalkane and chloroalkene degradation - Acidithiobacillus ferridurans
KEGG pathway afj00625
Organism: Acidithiobacillus ferridurans (Prokaryotes > Bacteria > other Pseudomonadota > Acidithiobacillus)
The steps and any description are KEGG's general ones. This genome's genes are matched to them by orthology.
Class: Metabolism > Xenobiotics biodegradation and metabolism

[Reactions]
trans-3-Chloro-2-propene-1-ol => trans-3-Chloroallyl aldehyde. trans-3-Chloro-2-propene-1-ol + NAD+ <=> trans-3-Chloroallyl aldehyde + NADH + H+ (R05233, EC 1.1.1.1). Catalysed by S-(hydroxymethyl)glutathione dehydrogenase / alcohol dehydrogenase: AFERRID_19310, AFERRID_27350; alcohol dehydrogenase, propanol-preferring: AFERRID_02290.
cis-3-Chloro-2-propene-1-ol => cis-3-Chloroallyl aldehyde. cis-3-Chloro-2-propene-1-ol + NAD+ <=> cis-3-Chloroallyl aldehyde + NADH + H+ (R05234, EC 1.1.1.1). Catalysed by S-(hydroxymethyl)glutathione dehydrogenase / alcohol dehydrogenase: AFERRID_19310, AFERRID_27350; alcohol dehydrogenase, propanol-preferring: AFERRID_02290.
Acetylene => Ethylene. Acetylene + Reduced ferredoxin + 2 H+ + ATP + H2O <=> Ethylene + Oxidized ferredoxin + ADP + Orthophosphate (R05496, EC 1.18.6.1). Catalysed by nitrogenase molybdenum-iron protein alpha chain: AFERRID_23410; nitrogenase iron protein NifH: AFERRID_23420; nitrogenase molybdenum-iron protein beta chain: AFERRID_23400.
